Corynebacterium tuberculostearicum CTNIH23
==========================================

Carbohydrate-active enzymes of this genome, by CAZy family (locus or protein name [GenBank protein]).
Taxonomy ID: 38304
Lineage: cellular organisms; Bacteria; Bacillati; Actinomycetota; Actinomycetes; Mycobacteriales; Corynebacteriaceae; Corynebacterium
Glycoside Hydrolases (GH) in 15 proteins; GlycosylTransferases (GT) in 30 proteins; Carbohydrate Esterases (CE) in 5 proteins; Carbohydrate-Binding Modules (CBM) in 2 proteins

GH3
  KAH61_06145 [WKE58621.1]
GH13
  KAH61_02575 [WKE60038.1]
  KAH61_00350 [WKE59642.1]
GH25
  KAH61_00310 [WKE59634.1]
GH32
  KAH61_03265 [WKE60163.1]
  KAH61_00830 [WKE59731.1]
GH76
  KAH61_06480 [WKE58675.1]
GH77
  KAH61_08135 (MalQ) [WKE58970.1]
GHnc
  KAH61_09680 (fragment) [WKE59247.1]
  KAH61_01785 [WKE59903.1]
  KAH61_01235 [WKE59802.1]
  KAH61_01865 [WKE59919.1]
  KAH61_01475 [WKE59846.1]
GT2
  KAH61_11025 [WKE59480.1]
  KAH61_05995 [WKE58594.1]
  KAH61_02290 [WKE59987.1]
  KAH61_08415 [WKE59018.1]
  KAH61_04510 [WKE60381.1]
GT4
  KAH61_03555 [WKE60689.1]
  KAH61_01410 [WKE59835.1]
  KAH61_08380 [WKE59013.1]
  KAH61_00825 (GlgA) [WKE59730.1]
  KAH61_08890 [WKE59101.1]
  KAH61_03785 (MshA) [WKE60259.1]
  KAH61_08385 [WKE59014.1]
  KAH61_06110 [WKE58615.1]
  KAH61_10300 [WKE59352.1]
GT20
  KAH61_06975 [WKE58768.1]
GT28
  KAH61_09005 (MurG) [WKE59121.1]
GT35
  KAH61_09315 [WKE59176.1]
GT39
  KAH61_01510 [WKE59853.1]
GT51
  KAH61_05660 [WKE60587.1]
  KAH61_04100 [WKE60317.1]
GT53
  KAH61_04555 [WKE60390.1]
GT81
  KAH61_00850 [WKE59735.1]
GT85
  KAH61_04550 [WKE60389.1]
GT87
  KAH61_06635 [WKE58703.1]
  KAH61_08910 (fragment) [WKE59104.1]
  KAH61_00170 [WKE59607.1]
GT89
  KAH61_06010 [WKE58597.1]
GT119
  KAH61_05030 [WKE60476.1]
  KAH61_09000 [WKE59120.1]
GTnc
  KAH61_08390 [WKE60739.1]
CE1
  KAH61_06030 [WKE58600.1]
  KAH61_06015 [WKE58598.1]
CE4
  KAH61_05125 [WKE60494.1]
CE14
  KAH61_00925 [WKE59747.1]
  KAH61_01165 (McA) [WKE59790.1]
CBM48+GH13
  KAH61_00355 (GlgB) [WKE59643.1]
  KAH61_09200 (GlgX) [WKE59156.1]